Organism: Zea mays
Source: CornCyc table of 20230103 (computationally predicted pathway/genome database)

Steps:
1. indole-3-acetyl-L-leucine + H2O => (indol-3-yl)acetate + L-leucine (EC 3.5.1)
   enzyme: indole-3-acetyl-L-leucine hydrolase, encoded by Zm00001eb000290, Zm00001eb211100, Zm00001eb235430, Zm00001eb304520, Zm00001eb304530
2. indole-3-acetyl-L-alanine + H2O => (indol-3-yl)acetate + L-alanine (EC 3.5.1)
   enzyme: indole-3-acetyl-L-alanine hydrolase, encoded by Zm00001eb226030

Genes (6): Zm00001eb000290, Zm00001eb211100, Zm00001eb235430, Zm00001eb304520, Zm00001eb304530, Zm00001eb226030

Pathway name: indole-3-acetate activation I

Identifier: PWY-1822
Synonyms: IAA biosynthesis from amide-conjugates; IAA biosynthesis from conjugates; IAA deconjugation; indole-3-acetic acid biosynthesis from conjugates; indole-3-acetic acid biosynthesis from amide-conjugates; IAA activation I
Pathway class: Metabolite Activation
Evidence in the reference record: experimental
References: PMID 7792599, 10072397

Summary (from the reference record of this pathway):
In addition to de novo synthesis, IAA could be released from its conjugates. In Arabidopsis, the naturally occurring IAA amide conjugates, IAA-leu and IAA-ala have been reported hydrolyzed to release free IAA.
